Ubiquinone and other terpenoid-quinone biosynthesis - Chlamydia psittaci 6BC
KEGG pathway chp00130
Organism: Chlamydia psittaci 6BC (Prokaryotes > Bacteria > Chlamydiota > Chlamydia)
Genes are placed on KEGG's reference pathway by orthology. The organism may not use every step.
Only part of this genome's gene assignments is listed here.
Class: Metabolism > Metabolism of cofactors and vitamins

## Reactions
  4-Hydroxybenzoate + all-trans-Polyprenyl diphosphate => 4-Hydroxy-3-polyprenylbenzoate. all-trans-Polyprenyl diphosphate + 4-Hydroxybenzoate <=> 4-Hydroxy-3-polyprenylbenzoate + Diphosphate (R05000, EC 2.5.1.39). Catalysed by 4-hydroxybenzoate polyprenyltransferase: CPSIT_0558.
  2-Methoxy-6-all-trans-polyprenyl-1,4-benzoquinol => 5-Methoxy-2-methyl-3-(all-trans-polyprenyl)benzene-1,4-diol. S-Adenosyl-L-methionine + 2-Methoxy-6-all-trans-polyprenyl-1,4-benzoquinol <=> S-Adenosyl-L-homocysteine + 5-Methoxy-2-methyl-3-(all-trans-polyprenyl)benzene-1,4-diol (R09737, EC 2.1.1.201). Catalysed by demethylmenaquinone methyltransferase / 2-methoxy-6-polyprenyl-1,4-benzoquinol methylase: CPSIT_0254.
  Demethylmenaquinol => Menaquinol. Demethylmenaquinol + S-Adenosyl-L-methionine <=> Menaquinol + S-Adenosyl-L-homocysteine (R09736, EC 2.1.1.163). Catalysed by demethylmenaquinone methyltransferase / 2-methoxy-6-polyprenyl-1,4-benzoquinol methylase: CPSIT_0254.
  4-Hydroxy-3-polyprenylbenzoate => 2-Polyprenylphenol. 2-Polyprenylphenol + CO2 <=> 4-Hydroxy-3-polyprenylbenzoate (R04985, EC 4.1.1.98). Catalysed by flavin prenyltransferase: CPSIT_0559.
  3-[(1-Carboxyvinyl)oxy]benzoate => 6-Amino-6-deoxyfutalosine. S-Adenosyl-L-methionine + 3-[(1-Carboxyvinyl)oxy]benzoate + H2O <=> 6-Amino-6-deoxyfutalosine + L-Methionine + HCO3- (R10667, EC 2.5.1.120). Catalysed by aminodeoxyfutalosine synthase: CPSIT_0256.
  Dehypoxanthine futalosine => Cyclic dehypoxanthine futalosine. Dehypoxanthine futalosine + S-Adenosyl-L-methionine <=> Cyclic dehypoxanthine futalosine + 5'-Deoxyadenosine + L-Methionine (R08588, EC 1.21.98.1). Catalysed by cyclic dehypoxanthinyl futalosine synthase: CPSIT_0903.
  2-Polyprenyl-6-methoxy-1,4-benzoquinone + S-Adenosyl-L-methionine <=> 2-Polyprenyl-3-methyl-6-methoxy-1,4-benzoquinone + S-Adenosyl-L-homocysteine (R08774). Catalysed by demethylmenaquinone methyltransferase / 2-methoxy-6-polyprenyl-1,4-benzoquinol methylase: CPSIT_0254.
